Pathway: Two-component system - Olleya aquimaris
KEGG pathway oaq02020
Organism: Olleya aquimaris (Prokaryotes > Bacteria > Bacteroidota > Olleya)
Genes are placed on KEGG's reference pathway by orthology. The organism may not use every step.
Class: Environmental Information Processing > Signal transduction

Interactions and regulation (reference wiring, genes placed by orthology)
* Orthophosphate is linked to DZC78_00145 [phoR]/DZC78_08755 [phoR] (relation type not given).
* DZC78_00145 [phoR]/DZC78_08755 [phoR] activates DZC78_08760 [phoB1] by phosphorylation.
* DZC78_08760 [phoB1] induces expression of DZC78_03775 [phoD].

Genes
* DZC78_00145: sensor histidine kinase [K07636; EC 2.7.13.3]
* DZC78_08755: sensor histidine kinase [K07636; EC 2.7.13.3]
* DZC78_08760: DNA-binding response regulator [K07658]
* DZC78_03775: alkaline phosphatase [K01113; EC 3.1.3.1]
* DZC78_15765: PDZ domain-containing protein [K04771; EC 3.4.21.107]
* DZC78_06405: efflux RND transporter periplasmic adaptor subunit [K07798]
* DZC78_06430: efflux RND transporter permease subunit [K07787]
* DZC78_14415: heme A synthase [K02259; EC 1.17.99.9]
* dnaA (DZC78_15805): chromosomal replication initiator protein DnaA [K02313]
* DZC78_14255: peptidase M15 [K08641; EC 3.4.13.22]
* DZC78_05895: endonuclease [K18353]
* DZC78_11690: sensor histidine kinase [K13532; EC 2.7.13.3]
* DZC78_09820: P-II family nitrogen regulator [K04751]
* DZC78_06355: glutamine synthetase type III [K01915; EC 6.3.1.2]
* DZC78_06360: glutamine synthetase [K01915; EC 6.3.1.2]
* DZC78_00870: acetyl-CoA C-acyltransferase [K00626; EC 2.3.1.9]
* rpoN (DZC78_12190): RNA polymerase sigma-54 factor [K03092]
* DZC78_02880: glutaminase [K01425; EC 3.5.1.2]
* ccoN (DZC78_03960): cytochrome-c oxidase, cbb3-type subunit I [K15862; EC 7.1.1.9]
* DZC78_03955: CcoQ/FixQ family Cbb3-type cytochrome c oxidase assembly chaperone [K00407]
* DZC78_03950: cytochrome C oxidase subunit III [K00406]
* DZC78_03825: cytochrome ubiquinol oxidase subunit I [K00425; EC 7.1.1.7]
* cydB (DZC78_03820): cytochrome d ubiquinol oxidase subunit II [K00426; EC 7.1.1.7]
* DZC78_03805: TolC family protein [K12340]
* DZC78_08060: TolC family protein [K12340]
* DZC78_12070: TolC family protein [K12340]
* DZC78_13220: TolC family protein [K12340]
* DZC78_14730: sugar transporter [K01991]
* DZC78_15800: low molecular weight phosphotyrosine protein phosphatase [K25307; EC 3.1.3.48]
* DZC78_14735: polysaccharide biosynthesis tyrosine autokinase [K16692; EC 2.7.10.3]
* DZC78_00765: T9SS C-terminal target domain-containing protein [K01179; EC 3.2.1.4]
